# Coenzyme metabolism > tetrapyrrole biosynthesis > heme biosynthesis and modification > phytochromobilin synthase

Organism: Beta vulgaris subsp. vulgaris
Source: MapMan bin assignment (MapMan store resource 534)

Genes assigned to this bin (1):
- bv3_060200_ezrp

Identifier: 7.12.5.3
Parent bin: Coenzyme metabolism > tetrapyrrole biosynthesis > heme biosynthesis and modification
